# Gpam
Organism: Mus musculus (translated from human by orthology)
Evidence: text mining, prediction, high-throughput screens or automatic expansion of pathway diagrams; not curated as such by hand
Identifier: Q61586
Protein name: Glycerol-3-phosphate acyltransferase 1, mitochondrial

Text-mined or predicted regulation:
- Hnf4a (Hepatocyte nuclear factor 4-alpha) induces transcription of Gpam [ExTRI, PAZAR, DoRothEA confidence D; PMID 22634312]
- Ppard (Peroxisome proliferator-activated receptor delta) induces transcription of Gpam [GEREDB; PMID 20719759]
- Transcription factors without a cited paper, each regulates transcription of Gpam: Atf4 [JASPAR, ReMap, DoRothEA confidence C]; Ctcf, E2f4, Egr1, Esr1, Ets1, Fos, Foxa1, Foxp1, Prdm14, Sox2, Stat1, Tfap2c [PAZAR, DoRothEA confidence D]; Nr1h3, Onecut1, Runx2, Zc3h8 [ReMap, DoRothEA confidence D]